Organism: Methylibium petroleiphilum PM1. Proteins placed by automatic annotation (unreviewed entries).

Sub-pathway: L-leucine from 3-methyl-2-oxobutanoate
Step 2 of 4: 3-isopropylmalate dehydratase (EC 4.2.1.33). Genes: leuC (Mpe_A2164, A2SHT1)
  (2R,3S)-3-isopropylmalate = (2S)-2-isopropylmalate [RHEA:32287]
Step 3 of 4: 3-isopropylmalate dehydrogenase (EC 1.1.1.85). Genes: leuB (Mpe_A2162, A2SHS9)
  (2R,3S)-3-isopropylmalate + NAD(+) = 4-methyl-2-oxopentanoate + CO2 + NADH [RHEA:32271]
Step 4 of 4: branched-chain-amino-acid transaminase (EC 2.6.1.42). Genes: ilvE (Mpe_A3552, A2SLR6)
  L-isoleucine + 2-oxoglutarate = (S)-3-methyl-2-oxopentanoate + L-glutamate [RHEA:24801]
  L-leucine + 2-oxoglutarate = 4-methyl-2-oxopentanoate + L-glutamate [RHEA:18321]
  L-valine + 2-oxoglutarate = 3-methyl-2-oxobutanoate + L-glutamate [RHEA:24813]

Pathway: L-leucine biosynthesis (amino-acid biosynthesis) in Methylibium petroleiphilum PM1.
